Organism: Sisymbrium irio
Source: PlantRegMap
Method: promoter scan with the factor's binding motif, no further support

Genes with the motif in their promoter (383):
676710186, 676780120, 676777014, 676728442, 676792060, 676725938, 676750254, 676717034, 676735326, 676749832, 676757436, 676729342, 676768434, 676775944, 676786880, 676753960, 676778338, 676770094, 676734636, 676730988, 676712774, 676775248, 676781298, 676787202, 676704880,
676744608, 676763654, 676746022, 676734660, 676698000, 676780456, 676755084, 676753358, 676790282, 676757898, 676788634, 676772810, 676695374, 676767564, 676769732, 676701920, 676722530, 676719862, 676773074, 676776180, 676784694, 676764146, 676734650, 676779194, 676780474,
676761994, 676763158, 676737972, 676780122, 676775462, 676720832, 676705666, 676718148, 676750454, 676793448, 676720834, 676777422, 676779976, 676749572, 676771852, 676731884, 676715426, 676741602, 676696284, 676752830, 676765110, 676732050, 676790378, 676710838, 676715594,
676766622, 676700594, 676752970, 676754054, 676753652, 676757858, 676744602, 676791412, 676761650, 676711282, 676786758, 676747754, 676746296, 676775932, 676702584, 676747540, 676787216, 676716954, 676702804, 676767264, 676715984, 676789510, 676736820, 676735838, 676765938,
676793226, 676751502, 676791030, 676737636, 676754494, 676745514, 676743492, 676779934, 676788582, 676739026, 676753862, 676755000, 676746556, 676696164, 676711188, 676728932, 676714838, 676764874, 676737050, 676731424, 676788934, 676764476, 676792408, 676779932, 676750644,
676778842, 676767514, 676754828, 676721300, 676786250, 676699870, 676741928, 676725494, 676780820, 676744842, 676785054, 676766568, 676722536, 676724220, 676775504, 676710342, 676735248, 676743088, 676783158, 676775596, 676755670, 676721342, 676763754, 676699554, 676754716,
676726664, 676722042, 676724006, 676774202, 676718912, 676727522, 676708918, 676760394, 676752484, 676788848, 676786840, 676775486, 676728164, 676782826, 676706260, 676742244, 676709846, 676717556, 676695960, 676757676, 676741212, 676772184, 676783502, 676794132, 676726992,
676718508, 676703734, 676729924, 676747132, 676705618, 676773338, 676711068, 676721292, 676768572, 676717614, 676717088, 676719282, 676767758, 676776110, 676703842, 676789608, 676720152, 676710520, 676727828, 676732946, 676703304, 676790382, 676728406, 676736012, 676764280,
676746516, 676786530, 676706906, 676767784, 676739100, 676785758, 676726990, 676772182, 676700928, 676725472, 676750098, 676701088, 676714272, 676792466, 676757894, 676769502, 676706368, 676702650, 676708734, 676730344, 676727306, 676706534, 676697424, 676726402, 676757658,
676730324, 676784912, 676711392, 676776764, 676760766, 676775176, 676773136, 676762622, 676701118, 676711698, 676754076, 676736044, 676736314, 676745326, 676711342, 676736004, 676761642, 676764872, 676775374, 676712584, 676732948, 676759402, 676782536, 676761018, 676717114,
676705838, 676721106, 676712616, 676730034, 676712646, 676726584, 676755108, 676701752, 676751706, 676724538, 676732952, 676778888, 676742728, 676748474, 676757292, 676730196, 676771966, 676788070, 676725184, 676714738, 676744672, 676753884, 676790214, 676770160, 676794430,
676777146, 676776964, 676721124, 676695212, 676765682, 676727518, 676731942, 676704516, 676727800, 676741974, 676705036, 676776006, 676716866, 676706158, 676758464, 676770518, 676697364, 676786756, 676792118, 676704602, 676706276, 676729940, 676742694, 676731658, 676765112,
676787828, 676696052, 676736148, 676793578, 676765808, 676726250, 676755416, 676696310, 676702330, 676729410, 676747616, 676739832, 676792550, 676741942, 676791280, 676715692, 676724178, 676714742, 676767834, 676733318, 676703226, 676731840, 676725684, 676794702, 676713172,
676752336, 676751626, 676711258, 676705092, 676761766, 676768772, 676792464, 676722598, 676744460, 676706152, 676696356, 676724218, 676714998, 676761054, 676763566, 676701642, 676786244, 676703752, 676780500, 676759998, 676754626, 676736836, 676728338, 676760494, 676763140,
676739964, 676721168, 676746794, 676773790, 676702522, 676735542, 676722948, 676778654, 676750388, 676714014, 676787556, 676728408, 676779124, 676705306, 676786336, 676735436, 676787954, 676760964, 676793104, 676767398, 676784432, 676750642, 676742604, 676778076, 676748130,
676728952, 676766600, 676770628, 676712170, 676705630, 676765570, 676710638, 676784862

Regulon: 676724508 targets
